Organism: Amphibacillus marinus. Proteins placed by automatic annotation (unreviewed entries).

Sub-pathway: XMP from IMP
Step 1 of 1: IMP dehydrogenase (EC 1.1.1.205). Genes: guaB (SAMN04488134_10743, A0A1H8PDQ5)
  IMP + NAD(+) + H2O = XMP + NADH + H(+) [RHEA:11708]

Pathway: XMP biosynthesis via de novo pathway (purine metabolism) in Amphibacillus marinus.
